Organism: Ascoidea rubescens DSM 1968. Proteins placed by automatic annotation (unreviewed entries).

Sub-pathway: UMP from uridine
Step 1 of 1: uridine/cytidine kinase (EC 2.7.1.48). Genes: ASCRUDRAFT_37546 (A0A1D2VCW9)
  cytidine + ATP = CMP + ADP + H(+) [RHEA:24674]
  uridine + ATP = UMP + ADP + H(+) [RHEA:16825]

Pathway: UMP biosynthesis via salvage pathway (pyrimidine metabolism) in Ascoidea rubescens DSM 1968.
